# DNA damage response > nucleotide excision repair (NER) > global genome nucleotide excision repair (GG-NER) > multifunctional centrin (CEN1/2)

Organism: Helianthus annuus
Source: MapMan bin assignment (PLAZA 5.0)

Genes assigned to this bin (4):
HanXRQChr01g0009251, HanXRQChr01g0009261, HanXRQChr04g0096001, HanXRQChr13g0392961

Identifier: 14.6.1.1
Parent bin: DNA damage response > nucleotide excision repair (NER) > global genome nucleotide excision repair (GG-NER)
